Molybdopterin biosynthesis in Corynebacterium urogenitale

Class: Cofactor biosynthesis. Proteins placed by automatic annotation (unreviewed entries).

Member: molybdopterin molybdotransferase (EC 2.10.1.1). Genes: moeA (CUROG_07670, A0A5J6ZB14)
  adenylyl-molybdopterin + molybdate = Mo-molybdopterin + AMP + H(+) [RHEA:35047]
